Organism: Kushneria marisflavi SW32, genome GCF_002157205.1 (Gammaproteobacteria); 6 of 11 orthologous groups of one pathway present.

- Cdd, Cytidine deaminase (COG0295; EC 3.5.4.5): B9H00_RS09845 (WP_086900510.1, 142 aa)
  (1) cytidine + H2O + H(+) = uridine + NH4(+). (2) 2'-deoxycytidine + H2O + H(+) = 2'-deoxyuridine + NH4(+)
- SsnA, Cytosine deaminase (COG0402; EC 3.5.4.1): B9H00_RS16510 (WP_086901579.1, 438 aa)
  cytosine + H2O + H(+) = uracil + NH4(+)
- Upp, Uracil phosphoribosyltransferase (COG0035; EC 2.4.2.9): B9H00_RS16065 (WP_086901504.1, 209 aa)
  UMP + diphosphate = 5-phospho-alpha-D-ribose 1-diphosphate + uracil
- NrdB, Ribonucleotide reductase beta subunit (COG0208; EC 1.17.4.1): B9H00_RS05115 (WP_086899737.1, 368 aa)
  a 2'-deoxyribonucleoside 5'-diphosphate + [thioredoxin]-disulfide + H2O = a ribonucleoside 5'-diphosphate + [thioredoxin]-dithiol
- NrdA, Ribonucleotide reductase alpha subunit (COG0209; EC 1.17.4.1): B9H00_RS05110 (WP_086899736.1, 964 aa)
  a 2'-deoxyribonucleoside 5'-diphosphate + [thioredoxin]-disulfide + H2O = a ribonucleoside 5'-diphosphate + [thioredoxin]-dithiol
- URH1, Pyrimidine-specific ribonucleoside hydrolase (COG1957; EC 3.2.2.8): B9H00_RS00095 (WP_086898932.1, 318 aa)
  a pyrimidine ribonucleoside + H2O = a pyrimidine nucleobase + D-ribose
Not found in this genome: PyrR (COG2065), Udk (COG0572), DeoA (COG0213), Tdk (COG1435), Udp (COG2820)

Pathway or system: Pyrimidine salvage.
